Enterobacter hormaechei subsp. hoffmannii AR_0365

Carbohydrate-active enzymes of this genome, by CAZy family (locus or protein name [GenBank protein]).
Taxonomy ID: 1812934
Lineage: cellular organisms; Bacteria; Pseudomonadati; Pseudomonadota; Gammaproteobacteria; Enterobacterales; Enterobacteriaceae; Enterobacter; Enterobacter cloacae complex; Enterobacter hormaechei
Glycoside Hydrolases (GH) in 74 proteins; GlycosylTransferases (GT) in 42 proteins; Polysaccharide Lyases (PL) in 1 proteins; Carbohydrate Esterases (CE) in 5 proteins; Auxiliary Activitys (AA) in 1 proteins; Carbohydrate-Binding Modules (CBM) in 14 proteins

GH1
  CSC02_0607 [AVJ79056.1]
  CSC02_3976 [AVJ82364.1]
  CSC02_2849 [AVJ81264.1]
  CSC02_2464 [AVJ80891.1]
  CSC02_2913 (BglA) [AVJ81327.1]
  CSC02_2740 [AVJ81158.1]
GH2
  CSC02_0227 (LacZ) [AVJ78689.1]
GH3
  CSC02_0914 (NagZ) [AVJ79360.1]
  CSC02_1099 [AVJ79545.1]
  CSC02_2170 (BglX) [AVJ80605.1]
GH4
  CSC02_1059 (ChbF) [AVJ79505.1]
  CSC02_2506 [AVJ80933.1]
  CSC02_3954 (AglB) [AVJ82342.1]
GH5
  CSC02_4509 [AVJ82875.1]
GH8
  CSC02_3706 (BcsZ) [AVJ82110.1]
GH13
  CSC02_1648 [AVJ80092.1]
  CSC02_1505 (TreY) [AVJ79949.1]
  CSC02_3739 (MalS) [AVJ82138.1]
  CSC02_2880 [AVJ81295.1]
  CSC02_1993 [AVJ80432.1]
  CSC02_4428 (TreC) [AVJ82795.1]
GH18
  CSC02_1025 [AVJ79471.1]
GH18+CBM5+CBM5
  CSC02_0691 (ChiA) [AVJ79140.1]
GH19
  CSC02_0984 [AVJ79430.1]
  CSC02_2626 [AVJ81049.1]
GH19+CBM73
  CSC02_0693 [AVJ79142.1]
GH20
  CSC02_4437 [AVJ82804.1]
GH23
  CSC02_1833 [AVJ80275.1]
  CSC02_0692 [AVJ79141.1]
  CSC02_4610 (SlT) [AVJ82973.1]
  CSC02_2984 [AVJ81398.1]
  CSC02_2533 [AVJ80960.1]
  CSC02_5328 [AVJ83232.1]
  CSC02_2375 [AVJ80808.1]
GH23+CBM50+CBM50
  CSC02_4817 (MltD) (fragment) [AVJ83174.1]
GH24
  CSC02_0094 [AVJ78556.1]
  CSC02_0053 (RrrD) [AVJ78515.1]
  CSC02_3693 (fragment) [AVJ82097.1]
  CSC02_3150 [AVJ81562.1]
GH28
  CSC02_1453 [AVJ79897.1]
GH31
  CSC02_0958 [AVJ79404.1]
  CSC02_0612 [AVJ79061.1]
  CSC02_3865 [AVJ82257.1]
  CSC02_4031 [AVJ82418.1]
GH32
  CSC02_1521 (ScrB) [AVJ79965.1]
GH36
  CSC02_3296 (fragment) [AVJ81708.1]
  CSC02_3841 (RafA) [AVJ82233.1]
  CSC02_3295 (fragment) [AVJ81707.1]
GH37
  CSC02_1830 (TreA) [AVJ80272.1]
  CSC02_3689 (TreF) [AVJ82093.1]
GH38
  CSC02_0507 (MngB) [AVJ78961.1]
GH43
  CSC02_4714 [AVJ83077.1]
GH43+CBM91
  CSC02_4451 (XynB) [AVJ82818.1]
GH65
  CSC02_1640 [AVJ80084.1]
GH73
  CSC02_0886 (FlgJ) [AVJ79332.1]
  CSC02_3738 [AVJ82137.1]
GH77
  CSC02_3575 (MalQ) [AVJ81979.1]
GH88
  CSC02_3084 [AVJ81497.1]
GH102
  CSC02_2821 (MltA) [AVJ81239.1]
GH103
  CSC02_2724 (MltB) [AVJ81142.1]
GH105
  CSC02_1924 [AVJ80366.1]
GH127
  CSC02_3744 [AVJ82143.1]
GH154
  CSC02_3086 [AVJ81499.1]
GH186
  CSC02_0849 (MdoG) [AVJ79295.1]
  CSC02_1399 (MdoD) [AVJ79843.1]
GHnc
  CSC02_5267 [AVJ83646.1]
  CSC02_5007 [AVJ83291.1]
  CSC02_0903 [AVJ79349.1]
GT2
  CSC02_0850 (MdoH) [AVJ79296.1]
  CSC02_1701 [AVJ80145.1]
  CSC02_3638 [AVJ82042.1]
  CSC02_2117 (WcaA) [AVJ80552.1]
  CSC02_3708 (BcsA) [AVJ82112.1]
  CSC02_4055 [AVJ82442.1]
  CSC02_4061 [AVJ82448.1]
  CSC02_3011 (PgaC) [AVJ81424.1]
  CSC02_2113 (WcaE) [AVJ80548.1]
  CSC02_4070 [AVJ82457.1]
  CSC02_4053 [AVJ82440.1]
GT4
  CSC02_2102 (WcaL) [AVJ80537.1]
  CSC02_4057 [AVJ82444.1]
  CSC02_2092 [AVJ80527.1]
  CSC02_2091 [AVJ80526.1]
  CSC02_4069 (fragment) [AVJ82456.1]
  CSC02_2108 (WcaI) [AVJ80543.1]
  CSC02_4056 [AVJ82443.1]
GT5
  CSC02_3584 (GlgA) [AVJ81988.1]
GT9
  CSC02_4063 (RfaC) [AVJ82450.1]
  CSC02_4058 [AVJ82445.1]
  CSC02_4064 (RfaF) [AVJ82451.1]
GT17
  CSC02_1285 [AVJ79729.1]
GT19
  CSC02_4786 (LpxB) [AVJ83149.1]
GT20
  CSC02_1948 (OtsA) [AVJ80390.1]
GT26
  CSC02_4095 [AVJ82482.1]
GT28
  CSC02_4693 (MurG) (fragment) [AVJ83056.1]
GT30
  CSC02_4054 (WaaA) [AVJ82441.1]
GT35
  CSC02_3576 (MalP) [AVJ81980.1]
  CSC02_3583 (GlgP) [AVJ81987.1]
GT51
  CSC02_2503 (PbpC) [AVJ80930.1]
  CSC02_3556 (MrcA) [AVJ81960.1]
  CSC02_4755 (MrcB) [AVJ83118.1]
  CSC02_3361 (MtgA) [AVJ81771.1]
GT56
  CSC02_4093 [AVJ82480.1]
GT119
  CSC02_4692 (FtsW) [AVJ83055.1]
  CSC02_0435 (MrdB) [AVJ78896.1]
GT120
  CSC02_4094 [AVJ82481.1]
GT121
  CSC02_4060 [AVJ82447.1]
GTnc
  CSC02_0988 [AVJ79434.1]
  CSC02_2619 (fragment) [AVJ81042.1]
  CSC02_2115 (WcaC) [AVJ80550.1]
PL22
  CSC02_2865 (OgL) [AVJ81280.1]
CE4+GH153
  CSC02_3010 (PgaB) [AVJ81423.1]
CE8
  CSC02_0544 [AVJ78993.1]
CE9
  CSC02_0466 [AVJ78920.1]
  CSC02_3289 [AVJ81701.1]
CE11
  CSC02_4699 (LpxC) [AVJ83062.1]
AA10+CBM73
  CSC02_4438 (GbpA) [AVJ82805.1]
CBM34+GH13
  CSC02_0159 [AVJ78621.1]
CBM48+GH13
  CSC02_1506 (TreZ) [AVJ79950.1]
  CSC02_1504 [AVJ79948.1]
  CSC02_3586 [AVJ81990.1]
CBM50
  CSC02_2898 [AVJ81312.1]
  CSC02_2768 [AVJ81186.1]
  CSC02_1904 [AVJ80346.1]
  CSC02_3082 [AVJ81495.1]
CBMnc+GH13
  CSC02_3587 (GlgB) [AVJ81991.1]